EMBL GEMs Desulfotomaculum arcticum DSM 17038: Murein Biosynthesis
Organism: Desulfotomaculum arcticum DSM 17038
11 reactions and 5 genes.
The model file names no subsystems; reactions are grouped by the subsystem or pathway that their identifiers have in BiGG, VMH, KEGG or MetaCyc, so a group may be only a fragment of its pathway.

1. Murein D,D-carboxypeptidase (murein5p3p) (periplasm) (MDDCP5pp), EC 3.4.16.4
   H2O + Two linked disacharide pentapeptide and tripeptide murein units (uncrosslinked, middle of chain) -> D-Alanine + Two linked disacharide tetrapeptide and tripeptide murein units (uncrosslinked, middle of chain)  (periplasm)
   Genes: WP_092470839.1 or WP_092475618.1

2. Murein polymerizing transglycosylase (MPTG)
   2 Undecaprenyl-diphospho-N-acetylmuramoyl-(N-acetylglucosamine)-L-ala-D-glu-meso-2,6-diaminopimeloyl-D-ala-D-ala [cytosol] -> 2 H+ [cytosol] + 2 Undecaprenyl diphosphate [cytosol] + Two linked disacharide pentapeptide murein units (uncrosslinked, middle of chain) [periplasm]
   Genes: WP_092469729.1 or WP_092472121.1

3. Murein crosslinking transpeptidase 1A:(A2pm->D-ala) (periplasm) (MCTP1App)
   Two linked disacharide pentapeptide murein units (uncrosslinked, middle of chain) -> D-Alanine + Two disacharide linked murein units, pentapeptide crosslinked tetrapeptide (A2pm->D-ala) (middle of chain)  (periplasm)
   Genes: WP_092471831.1

4. Murein D,D-carboxypeptidase (murein5px4p) (periplasm) (MDDCP1pp), EC 3.4.16.4
   H2O + Two disacharide linked murein units, pentapeptide crosslinked tetrapeptide (A2pm->D-ala) (middle of chain) -> D-Alanine + Two disacharide linked murein units, tetrapeptide corsslinked tetrapeptide (A2pm->D-ala) (middle of chain)  (periplasm)
   Genes: WP_092470839.1 or WP_092475618.1

5. Murein crosslinking transpeptidase 1B:(A2pm->A2pm) (periplasm) (MCTP1Bpp)
   Two linked disacharide pentapeptide murein units (uncrosslinked, middle of chain) -> D-Alanyl-D-alanine + Two disacharide linked murein units, pentapeptide corsslinked tripeptide (A2pm->A2pm) (middle of chain)  (periplasm)
   Genes: WP_092471831.1

6. Murein L,D-carboxypeptidase (murein5px3p) (periplasm) (MLDCP3App), EC 3.4.17.13
   H2O + Two disacharide linked murein units, pentapeptide corsslinked tripeptide (A2pm->A2pm) (middle of chain) -> D-Alanyl-D-alanine + Two disacharide linked murein units, tripeptide crosslinked tripeptide (A2pm->A2pm) (middle of chain)  (periplasm)

7. Murein D,D-carboxypeptidase (murein5p5p) (periplasm) (MDDCP3pp), EC 3.4.16.4
   H2O + Two linked disacharide pentapeptide murein units (uncrosslinked, middle of chain) -> D-Alanine + Two linked disacharide pentapeptide and tetrapeptide murein units (uncrosslinked, middle of chain)  (periplasm)
   Genes: WP_092470839.1 or WP_092475618.1

8. Murein D,D-carboxypeptidase (murein5p4p) (periplasm) (MDDCP4pp), EC 3.4.16.4
   H2O + Two linked disacharide pentapeptide and tetrapeptide murein units (uncrosslinked, middle of chain) -> D-Alanine + Two linked disacharide tetrapeptide murein units (uncrosslinked, middle of chain)  (periplasm)
   Genes: WP_092470839.1 or WP_092475618.1

9. Murein polymerizing transglycosylase 2 (three linked units) (MPTG2)
   Undecaprenyl-diphospho-N-acetylmuramoyl-(N-acetylglucosamine)-L-ala-D-glu-meso-2,6-diaminopimeloyl-D-ala-D-ala [cytosol] + Two linked disacharide pentapeptide murein units (uncrosslinked, middle of chain) [periplasm] -> H+ [cytosol] + Undecaprenyl diphosphate [cytosol] + Three linked disacharide pentapeptide murein units (uncrosslinked, middle of chain) [periplasm]

10. Murein crosslinking transpeptidase 1A:(A2pm->D-ala) (periplasm) (MCTP2App)
   Three linked disacharide pentapeptide murein units (uncrosslinked, middle of chain) -> 2 D-Alanine + Three disacharide linked murein units (pentapeptide crosslinked tetrapeptide (A2pm->D-ala) tetrapeptide corsslinked tetrapeptide (A2pm->D-ala)) (middle of chain)  (periplasm)
   Genes: WP_092471831.1

11. Murein D,D-carboxypeptidase (murein5px4px4p) (periplasm) (MDDCP2pp), EC 3.4.16.4
   H2O + Three disacharide linked murein units (pentapeptide crosslinked tetrapeptide (A2pm->D-ala) tetrapeptide corsslinked tetrapeptide (A2pm->D-ala)) (middle of chain) -> D-Alanine + Three disacharide linked murein units (tetrapeptide crosslinked tetrapeptide (A2pm->D-ala) & tetrapeptide corsslinked tetrapeptide (A2pm->D-ala)) (middle of chain)  (periplasm)
   Genes: WP_092470839.1 or WP_092475618.1

Genes: WP_092471831.1, WP_092470839.1, WP_092475618.1, WP_092469729.1, WP_092472121.1